A KEGG organism pathway
Organism: Nocardia nova (Prokaryotes > Bacteria > Actinomycetota > Nocardia)
The steps and any description are KEGG's general ones. This genome's genes are matched to them by orthology.

Reactions
  Obtusifoliol => 4alpha-Methyl-5alpha-ergosta-8,14,24(28)-trien-3beta-ol. Obtusifoliol + 3 [Reduced NADPH---hemoprotein reductase] + 3 Oxygen <=> 4alpha-Methyl-5alpha-ergosta-8,14,24(28)-trien-3beta-ol + Formate + 3 [Oxidized NADPH---hemoprotein reductase] + 4 H2O (R05731, EC 1.14.14.154). Catalysed by sterol 14alpha-demethylase: cyp51 (NONO_c19250).
  Lanosterol => 4,4-Dimethyl-5alpha-cholesta-8,14,24-trien-3beta-ol. Lanosterol + 3 [Reduced NADPH---hemoprotein reductase] + 3 Oxygen <=> 4,4-Dimethyl-5alpha-cholesta-8,14,24-trien-3beta-ol + Formate + 3 [Oxidized NADPH---hemoprotein reductase] + 4 H2O (R05640, EC 1.14.14.154). Catalysed by sterol 14alpha-demethylase: cyp51.
  Lanosterol => 4,4-Dimethyl-5alpha-cholesta-8,14,24-trien-3beta-ol. Lanosterol + 6 Reduced ferredoxin + 6 H+ + 3 Oxygen <=> 4,4-Dimethyl-5alpha-cholesta-8,14,24-trien-3beta-ol + Formate + 6 Oxidized ferredoxin + 4 H2O (R12323, EC 1.14.15.36). Catalysed by sterol 14alpha-demethylase: cyp51.

This pathway is Steroid biosynthesis - Nocardia nova.
KEGG pathway nno00100
Class: Metabolism > Lipid metabolism
